Sulfur relay system - Brevundimonas vesicularis
KEGG pathway bvc04122
Organism: Brevundimonas vesicularis (Prokaryotes > Bacteria > Alphaproteobacteria > Brevundimonas)
The steps and any description are KEGG's general ones. This genome's genes are matched to them by orthology.
Class: Genetic Information Processing > Folding, sorting and degradation

[Interactions and regulation (reference wiring, genes placed by orthology)]
CEP68_00545 [iscS] activates CEP68_16675 [TST].
CEP68_00545 [iscS] activates CEP68_16075 [tusA].
CEP68_00545 [iscS] activates CEP68_06530 [moeB].

[Genes]
CEP68_00545: cysteine desulfurase [K04487; EC 2.8.1.7]
CEP68_16675: 3-mercaptopyruvate sulfurtransferase [K01011; EC 2.8.1.1, 2.8.1.2]
CEP68_16075: sulfurtransferase TusA family protein [K04085; EC 2.8.1.-]
CEP68_13975: tRNA 2-thiouridine(34) synthase MnmA [K00566; EC 2.8.1.13]
CEP68_06530: molybdopterin-synthase adenylyltransferase MoeB [K21029; EC 2.7.7.80]
thiS (CEP68_15100): thiamine biosynthesis protein ThiS [K03154]
